Solute transport > primary active transport > V-type ATPase complex > peripheral V1 subcomplex
Amborella trichopoda, MapMan bin assignment (PLAZA 5.0)

Identifier: 24.1.1.2
Parent bin: Solute transport > primary active transport > V-type ATPase complex
Child terms with annotated genes: Solute transport > primary active transport > V-type ATPase complex > peripheral V1 subcomplex > subunit A (1); Solute transport > primary active transport > V-type ATPase complex > peripheral V1 subcomplex > subunit B (1); Solute transport > primary active transport > V-type ATPase complex > peripheral V1 subcomplex > subunit C (1); Solute transport > primary active transport > V-type ATPase complex > peripheral V1 subcomplex > subunit D (1); Solute transport > primary active transport > V-type ATPase complex > peripheral V1 subcomplex > subunit E (2); Solute transport > primary active transport > V-type ATPase complex > peripheral V1 subcomplex > subunit F (1); Solute transport > primary active transport > V-type ATPase complex > peripheral V1 subcomplex > subunit G (1); Solute transport > primary active transport > V-type ATPase complex > peripheral V1 subcomplex > subunit H (4)

Solute transport > primary active transport > V-type ATPase complex > peripheral V1 subcomplex > subunit A (1):
ATR0626G015

Solute transport > primary active transport > V-type ATPase complex > peripheral V1 subcomplex > subunit B (1):
- ATR0315G072

Solute transport > primary active transport > V-type ATPase complex > peripheral V1 subcomplex > subunit C (1):
ATR0582G027

Solute transport > primary active transport > V-type ATPase complex > peripheral V1 subcomplex > subunit D (1):
ATR1096G113

Solute transport > primary active transport > V-type ATPase complex > peripheral V1 subcomplex > subunit E (2):
- ATR1131G035
- ATR1127G157

Solute transport > primary active transport > V-type ATPase complex > peripheral V1 subcomplex > subunit F (1):
ATR0787G044

Solute transport > primary active transport > V-type ATPase complex > peripheral V1 subcomplex > subunit G (1):
ATR0115G021

Solute transport > primary active transport > V-type ATPase complex > peripheral V1 subcomplex > subunit H (4):
- ATR0743G255
- ATR0794G033
- ATR0794G079
- ATR0794G121
